Protein lipoylation via endogenous pathway in Acinetobacter larvae

Class: Protein modification. Proteins placed by automatic annotation (unreviewed entries).

Sub-pathway: protein N(6)-(lipoyl)lysine from octanoyl-[acyl-carrier-protein]
Step 1 of 2: lipoyl(octanoyl) transferase (EC 2.3.1.181). Genes: lipB (BFG52_04205, A0A1B2LXI0)
  octanoyl-[ACP] + L-lysyl-[protein] = N(6)-octanoyl-L-lysyl-[protein] + holo-[ACP] + H(+) [RHEA:17665]
Step 2 of 2: lipoyl synthase (EC 2.8.1.8). Genes: lipA (BFG52_04055, A0A1B2LXD1)
  [[Fe-S] cluster scaffold protein carrying a second [4Fe-4S](2+) cluster] + N(6)-octanoyl-L-lysyl-[protein] + 2 oxidized [2Fe-2S]-[ferredoxin] + 2 S-adenosyl-L-methionine + 4 H(+) = [[Fe-S] cluster scaffold protein] + N(6)-[(R)-dihydrolipoyl]-L-lysyl-[protein] + 4 Fe(3+) + 2 hydrogen sulfide + 2 5'-deoxyadenosine + 2 L-methionine + 2 reduced [2Fe-2S]-[ferredoxin] [RHEA:16585]
